Organism: Microvirga subterranea. Proteins placed by automatic annotation (unreviewed entries).

Member: diguanylate cyclase (EC 2.7.7.65). Genes: DES45_105401 (A0A370HJW6)
  2 GTP = 3',3'-c-di-GMP + 2 diphosphate [RHEA:24898]

Pathway: 3',5'-cyclic di-GMP biosynthesis (purine metabolism) in Microvirga subterranea.
